L-lysine degradation via saccharopine pathway in Basidiobolus meristosporus CBS 931.73

Class: Amino-acid degradation. Proteins placed by automatic annotation (unreviewed entries).

Other members. Genes: K493DRAFT_268621 (A0A1Y1XQ27), K493DRAFT_42596 (A0A1Y1Z607)
